# RNA processing > pre-mRNA splicing > spliceosome-associated non-snRNP MOS4-associated complex (MAC) > associated components > component ISY1/MAC8

Organism: Lupinus albus
Source: MapMan bin assignment (PLAZA 5.0)

Genes assigned to this bin (4):
- Lalb_Chr03g0030931
- Lalb_Chr03g0030921
- Lalb_Chr01g0006671
- Lalb_Chr03g0030851

Identifier: 16.2.5.2.4
Parent bin: RNA processing > pre-mRNA splicing > spliceosome-associated non-snRNP MOS4-associated complex (MAC) > associated components
